Valine, leucine and isoleucine degradation in Actinomycetospora chiangmaiensis DSM 45062
Subsystem of EMBL GEMs Actinomycetospora chiangmaiensis DSM 45062, a genome-scale metabolic model of Actinomycetospora chiangmaiensis DSM 45062. It holds 5 reactions and 3 genes.
The model file names no subsystems; reactions are grouped by the subsystem or pathway that their identifiers have in BiGG, VMH, KEGG or MetaCyc, so a group may be only a fragment of its pathway.

1. 3-hydroxyacyl-CoA dehydratase (3-hydroxyisobutyryl-CoA) (mitochondria), EC 4.2.1.17
   H2O + 2-Methylprop-2-enoyl-CoA → (S)-3-Hydroxyisobutyryl-CoA  (cytosol)

2. 2 Methylprop 2 enoyl CoA  2 Methylbut 2 enoyl CoA, EC 4.2.1.17
   H2O + Trans-2-Methylbut-2-enoyl-CoA ⇌ (S)-3-Hydroxy-2-methylbutyryl-CoA  (cytosol)
   Genes: WP_018331471.1

3. 3 hydroxyacyl CoA dehydrogenase  2 Methylacetoacetyl CoA, EC 1.1.1.35
   NAD+ + (S)-3-Hydroxy-2-methylbutyryl-CoA ⇌ H+ + NADH + 2-Methyl-3-acetoacetyl-CoA  (cytosol)

4. 2-Methylacetyl-CoA thiolase, EC 2.3.1.9
   CoA + 2-Methyl-3-acetoacetyl-CoA → Acetyl-CoA + Propanoyl-CoA  (cytosol)
   Genes: WP_018333169.1 or WP_018335312.1

5. 2-oxoisovalerate dehydrogenase (acylating; 3-methyl-2-oxopentanoate), EC 1.2.1.25
   (S)-3-Methyl-2-oxopentanoate + CoA + NAD+ → CO2 + NADH + 2-Methylbutanoyl-CoA  (cytosol)

Genes: WP_018331471.1, WP_018333169.1, WP_018335312.1